Organism: Lactuca sativa
Source: MapMan bin assignment (PLAZA 5.0)

Genes assigned to this bin (2):
- Lsat_1_v5_gn_4_17961
- Lsat_1_v5_gn_8_39840

MapMan bin: Cell wall organisation > hemicellulose > xyloglucan > modification and degradation > 1,6-alpha-xylosidase
Identifier: 21.2.1.2.5
Parent bin: Cell wall organisation > hemicellulose > xyloglucan > modification and degradation
